# Secondary metabolism > terpenoids > methylerythritol phosphate (MEP) pathway > 1-deoxy-D-xylulose 5-phosphate synthase (DXS)

Organism: Durio zibethinus
Source: MapMan bin assignment (PLAZA 5.0)

Genes assigned to this bin (7):
Duzib187G1665, Duzib170G0578, Duzib150G1203, Duzib168G1863, Duzib151G0652, Duzib212G0423, Duzib147G1307

Identifier: 9.1.2.2
Parent bin: Secondary metabolism > terpenoids > methylerythritol phosphate (MEP) pathway
